Pathway: Streptomycin biosynthesis - Capnocytophaga cynodegmi
KEGG pathway ccyn00521
Organism: Capnocytophaga cynodegmi (Prokaryotes > Bacteria > Bacteroidota > Capnocytophaga)
Derived from the reference map by orthology, which does not show that the pathway is active here.
Class: Metabolism > Biosynthesis of other secondary metabolites

Streptomycin is an aminocyclitol-aminoglycoside antibiotic produced by Streptomyces griseus. Streptomycin consists of aminocyclitol (streptidine), 6-deoxyhexose (streptose), and N-methyl-L-glucosamine moieties, which are formed by independent biosynthetic pathways. All of the moieties are derived from D-glucose. The streptidine moiety is synthesized via myo-inositol, which is then oxidized at C-1 and transaminated to give scyllo-inosamine. After phosphorylation, the compound is transamidinated by arginine. The same procedure is repeated at the C-3 position. The streptose moiety is made from D-glucose via a dTDP-glucose pathway. The exact biosynthetic route for the N-methyl-L-glucosamine moiety is unknown, though the biosynthetic gene cluster have been proposed.

dTDP-L-Rha biosynthesis, Glc-1P => dTDP-L-Rha (module M00793, complete in this genome):
Step 1: D-Glucose 1-phosphate => dTDP-glucose. dTTP + D-Glucose 1-phosphate <=> Diphosphate + dTDP-glucose (R02328, EC 2.7.7.24). Catalysed by glucose-1-phosphate thymidylyltransferase: rfbA (CGC48_07595).
Step 2: dTDP-glucose => dTDP-4-oxo-6-deoxy-D-glucose. dTDP-glucose <=> dTDP-4-oxo-6-deoxy-D-glucose + H2O (R06513, EC 4.2.1.46). Catalysed by dTDP-glucose 4,6-dehydratase: rfbB (CGC48_07565).
Step 3: dTDP-4-oxo-6-deoxy-D-glucose <=> dTDP-4-dehydro-beta-L-rhamnose (R06514, EC 5.1.3.13). Catalysed by dTDP-4-dehydrorhamnose 3,5-epimerase: rfbC (CGC48_07580).
Step 4: dTDP-4-dehydro-beta-L-rhamnose => dTDP-L-rhamnose. dTDP-L-rhamnose + NADP+ <=> dTDP-4-dehydro-beta-L-rhamnose + NADPH + H+ (R02777, EC 1.1.1.133). Catalysed by dTDP-4-dehydrorhamnose reductase: rfbD (CGC48_07575).

Further reactions:
- D-Glucose 1-phosphate <=> D-Glucose 6-phosphate (R08639, EC 5.4.2.2). Catalysed by phosphoglucomutase: CGC48_02860.

Compounds on the reference map, across all species:
D-Glucose; D-Glucose 6-phosphate; D-Glucose 1-phosphate; myo-Inositol; Streptomycin; dTDP-4-dehydro-beta-L-rhamnose; 2,4,6/3,5-Pentahydroxycyclohexanone; dTDP-glucose; Streptidine 6-phosphate; Streptomycin 6-phosphate; 1-Amino-1-deoxy-scyllo-inositol; Dihydrostreptomycin 6-phosphate; 1-Amino-1-deoxy-scyllo-inositol 4-phosphate; 1-Guanidino-1-deoxy-scyllo-inositol 4-phosphate; 1D-1-Guanidino-3-amino-1,3-dideoxy-scyllo-inositol; dTDP-L-rhamnose; dTDP-L-dihydrostreptose; 1D-myo-Inositol 3-phosphate; 1-Guanidino-1-deoxy-scyllo-inositol; 1D-1-Guanidino-1-deoxy-3-dehydro-scyllo-inositol; O-(1->4)-alpha-L-Dihydrostreptosyl-streptidine 6-phosphate; NDP-N-methyl-L-glucosamine; N1-Amidinostreptamine 6-phosphate; dTDP-4-oxo-6-deoxy-D-glucose

Modules complete in this genome:
- dTDP-L-Rha biosynthesis, Glc-1P => dTDP-L-Rha (M00793)

Drugs:
- Streptomycin (INN)

Related pathways:
- Polyketide sugar unit biosynthesis
